Organism: Manihot esculenta
Source: MapMan bin assignment (MapMan store resource 540)

Genes assigned to this bin (1):
- LOC110615311 (peroxisome biogenesis protein 6)

MapMan bin: Protein translocation > peroxisome > importomer translocation system > receptor export system > Pex1-Pex6 subcomplex > component Pex6
Identifier: 23.4.1.5.1.2
Parent bin: Protein translocation > peroxisome > importomer translocation system > receptor export system > Pex1-Pex6 subcomplex
